Organism: Actinomadura montaniterrae. Proteins placed by automatic annotation (unreviewed entries).

Sub-pathway: D-glyceraldehyde 3-phosphate and beta-D-fructose 6-phosphate from D-ribose 5-phosphate and D-xylulose 5-phosphate (non-oxidative stage)
Step 2 of 3: transaldolase (EC 2.2.1.2). Genes: tal (F9B16_10195, A0A6L3VXH9)
  D-sedoheptulose 7-phosphate + D-glyceraldehyde 3-phosphate = D-erythrose 4-phosphate + beta-D-fructose 6-phosphate [RHEA:17053]

Sub-pathway: D-ribulose 5-phosphate from D-glucose 6-phosphate (oxidative stage)
Step 1 of 3: glucose-6-phosphate dehydrogenase (NADP(+)) (EC 1.1.1.49); glucose-6-phosphate dehydrogenase [NAD(P)(+)] (EC 1.1.1.363). Genes: zwf (F9B16_43635, A0A6L3VIC6), zwf (F9B16_26295, A0A6L3VW87)
  D-glucose 6-phosphate + NADP(+) = 6-phospho-D-glucono-1,5-lactone + NADPH + H(+) [RHEA:15841]
Step 2 of 3: 6-phosphogluconolactonase (EC 3.1.1.31). Genes: pgl (F9B16_43645, A0A6L3VMR2)
  6-phospho-D-glucono-1,5-lactone + H2O = 6-phospho-D-gluconate + H(+) [RHEA:12556]
Step 3 of 3: phosphogluconate dehydrogenase (NADP(+)-dependent, decarboxylating) (EC 1.1.1.44). Genes: gndA (F9B16_38305, A0A6L3VLX4)
  6-phospho-D-gluconate + NADP(+) = D-ribulose 5-phosphate + CO2 + NADPH [RHEA:10116]

Pathway: pentose phosphate pathway (carbohydrate degradation) in Actinomadura montaniterrae.
